Beta-alanine biosynthesis II

Organism: Secale cereale
Source: Plant Reactome R-SCR-1119445; GO: obsolete beta-alanine biosynthetic process via 3-hydroxypropionate (GO:0033395)

Inferred computationally, by protein orthology, from the curated rice pathway; names of forms and residue numbers follow that pathway's proteins.

Parent pathway: Amino acid biosynthesis

Steps (the source gives no order; links and order are inferred where one step's product is used by another):

Reaction 1: FAD+propionyl-CoA->FADH2+Aacrylyl-CoA
Inputs: FAD + PROP-CoA
Outputs: FADH2 + acryloyl-CoA
Compartment: mitochondrial matrix
Catalysed by: Homologues of acyl-coenzyme A oxidase (LOC_OS11G39220.1), oxidoreductase activity, acting on the CH-CH group of donors (EC 1.3)
Where:
  PROP-CoA = propionyl-CoA(4-)
  Homologues of acyl-coenzyme A oxidase (LOC_OS11G39220.1) = any of SECCE4Rv1G0258290, SECCE4Rv1G0246920
Leads to: step 2

Reaction 2: acrylyl-CoA+H2O->3-hydroxypropionyl-CoA
Inputs: acryloyl-CoA + H2O
Outputs: 3-hydroxypropionyl-CoA
Compartment: mitochondrial matrix
Catalysed by: Homologues of enoyl-CoA hydratase (LOC_Os02g17390), enoyl-CoA hydratase activity (EC 4.2.1.17)
Where:
  3-hydroxypropionyl-CoA = 3-hydroxypropanoyl-CoA
  Homologues of enoyl-CoA hydratase (LOC_Os02g17390) = any of SECCE3Rv1G0156340, SECCE6Rv1G0382980, SECCE6Rv1G0382970

Genes (5): SECCE3Rv1G0156340, SECCE4Rv1G0246920, SECCE4Rv1G0258290, SECCE6Rv1G0382970, SECCE6Rv1G0382980